Riboflavin biosynthesis in Flavobacterium pectinovorum

Class: Cofactor biosynthesis. Proteins placed by automatic annotation (unreviewed entries).

Sub-pathway: 2-hydroxy-3-oxobutyl phosphate from D-ribulose 5-phosphate
Step 1 of 1: 3,4-dihydroxy-2-butanone-4-phosphate synthase (EC 4.1.99.12). Genes: ribB (EAH81_11175, A0A502ESS3), ribB (EAH81_08305, A0A502EUA9)
  D-ribulose 5-phosphate = (2S)-2-hydroxy-3-oxobutyl phosphate + formate + H(+) [RHEA:18457]

Sub-pathway: 5-amino-6-(D-ribitylamino)uracil from GTP
Step 2 of 4: diaminohydroxyphosphoribosylaminopyrimidine deaminase (EC 3.5.4.26); 5-amino-6-(5-phosphoribosylamino)uracil reductase (EC 1.1.1.193). Genes: ribD (EAH81_08170, A0A502F019)
  2,5-diamino-6-hydroxy-4-(5-phosphoribosylamino)-pyrimidine + H2O + H(+) = 5-amino-6-(5-phospho-D-ribosylamino)uracil + NH4(+) [RHEA:21868]
  5-amino-6-(5-phospho-D-ribitylamino)uracil + NADP(+) = 5-amino-6-(5-phospho-D-ribosylamino)uracil + NADPH + H(+) [RHEA:17845]

Sub-pathway: riboflavin from 2-hydroxy-3-oxobutyl phosphate and 5-amino-6-(D-ribitylamino)uracil
Step 1 of 2: 6,7-dimethyl-8-ribityllumazine synthase (EC 2.5.1.78). Genes: ribH (EAH81_13080, A0A502ET35)
  (2S)-2-hydroxy-3-oxobutyl phosphate + 5-amino-6-(D-ribitylamino)uracil = 6,7-dimethyl-8-(1-D-ribityl)lumazine + phosphate + 2 H2O + H(+) [RHEA:26152]
